Organism: Fragaria vesca
Source: MapMan bin assignment (PLAZA 5.0)

Genes assigned to this bin (1):
- FvH4_1g10521

MapMan bin: Vesicle trafficking > post-Golgi trafficking > vesicle tethering > Golgin-mediated tethering > golgin (GRIP)
Identifier: 22.3.4.10.1
Parent bin: Vesicle trafficking > post-Golgi trafficking > vesicle tethering > Golgin-mediated tethering
